Urea cycle in Rasamsonia emersonii CBS 393.64

Class: Nitrogen metabolism. Proteins placed by automatic annotation (unreviewed entries).

Sub-pathway: L-ornithine and urea from L-arginine
Step 1 of 1: arginase (EC 3.5.3.1). Genes: T310_4682 (A0A0F4YTZ0)
  L-arginine + H2O = urea + L-ornithine [RHEA:20569]
